# Thiamine metabolism - Mesomycoplasma ovipneumoniae
KEGG pathway moe00730
Organism: Mesomycoplasma ovipneumoniae (Prokaryotes > Bacteria > Mycoplasmatota > Mesomycoplasma)
The steps and any description are KEGG's general ones. This genome's genes are matched to them by orthology.
Class: Metabolism > Metabolism of cofactors and vitamins

Reactions
Thiamin monophosphate => Thiamine. Thiamin monophosphate + H2O <=> Thiamine + Orthophosphate (R02135, EC 3.1.3.100). Catalysed by ribosome biogenesis GTPase / thiamine phosphate phosphatase: rsgA (NCTC10151_00652).
Thiamin diphosphate => Thiamin monophosphate. Thiamin diphosphate + H2O <=> Thiamin monophosphate + Orthophosphate (R00615, EC 3.6.1.-). Catalysed by ribosome biogenesis GTPase / thiamine phosphate phosphatase: rsgA.
Thiamin diphosphate => Thiamin triphosphate. Thiamin diphosphate + ADP <=> Thiamin triphosphate + AMP (R11319, EC 2.7.4.3). Catalysed by adenylate kinase: adk (NCTC10151_00691).

Compounds on the reference map, across all species
NAD+; Pyridoxal phosphate; Pyruvate; Glycine; Thiamin diphosphate; L-Tyrosine; L-Cysteine; D-Glyceraldehyde 3-phosphate; Thiamine; Thiamin monophosphate; 4-Amino-5-hydroxymethyl-2-methylpyrimidine; Thiamine acetic acid; Thiamin triphosphate; Aminoimidazole ribotide; 5-(2-Hydroxyethyl)-4-methylthiazole; 4-Methyl-5-(2-phosphooxyethyl)thiazole; 4-Amino-2-methyl-5-(phosphooxymethyl)pyrimidine; 4-Amino-5-hydroxymethyl-2-methylpyrimidine diphosphate; Thiamine aldehyde; 1-Deoxy-D-xylulose 5-phosphate; Iminoglycine; Sulfur-carrier protein; [Enzyme]-cysteine; [Enzyme]-S-sulfanylcysteine; Adenylyl-[sulfur-carrier protein]; Thiocarboxy-[sulfur-carrier protein]; N-Formyl-4-amino-5-aminomethyl-2-methylpyrimidine; 2-[(2R,5Z)-2-Carboxy-4-methylthiazol-5(2H)-ylidene]ethyl phosphate; 2-(2-Carboxy-4-methylthiazol-5-yl)ethyl phosphate; 4-Amino-5-aminomethyl-2-methylpyrimidine; ADP-5-ethyl-4-methylthiazole-2-carboxylate

Related pathways
Glycolysis / Gluconeogenesis; Purine metabolism; Glycine, serine and threonine metabolism; Cysteine and methionine metabolism
